Cysteine Metabolism in Streptomyces bingchenggensis BCW 1
Subsystem of EMBL GEMs Streptomyces bingchenggensis BCW 1, a genome-scale metabolic model of Streptomyces bingchenggensis BCW 1. It holds 10 reactions and 18 genes.
The model file names no subsystems; reactions are grouped by the subsystem or pathway that their identifiers have in BiGG, VMH, KEGG or MetaCyc, so a group may be only a fragment of its pathway.

reaction | equation | compartment | EC | gene rule | PMID
Alanyl aminopeptidase (cys-gly) | Cys-Gly + H2O -> L-Cysteine + Glycine | cytosol | 3.4.13.18 | WP_014179655.1 or WP_014180361.1 | -
Cysteine Desulfhydrase | L-Cysteine + H2O -> Hydrogen sulfide + Ammonium + Pyruvate | cytosol | 4.4.1.8 | WP_014177920.1 or WP_014180212.1 | -
Cysteine synthase | O-Acetyl-L-serine + Hydrogen sulfide -> Acetate + L-Cysteine + H+ | cytosol | 2.5.1.65 | WP_014172904.1 or WP_014173718.1 or WP_014174844.1 or WP_014178640.1 or WP_014179254.1 or WP_014179371.1 | -
Sulfate adenyltransferase | ATP + GTP + H2O + Sulfate -> Adenosine 5'-phosphosulfate + GDP + Phosphate + Diphosphate | cytosol | 2.7.7.4 | WP_014178750.1 or (WP_014175612.1 and WP_014175613.1) | -
Adenylyl-sulfate kinase | Adenosine 5'-phosphosulfate + ATP -> ADP + H+ + 3'-Phosphoadenylyl sulfate | cytosol | 2.7.1.25 | WP_078610392.1 or (WP_014175612.1 and WP_014175613.1) | -
Phosphoadenylyl-sulfate reductase (thioredoxin) | 3'-Phosphoadenylyl sulfate + Reduced thioredoxin -> 2 H+ + Adenosine 3',5'-bisphosphate + Sulfite + Oxidized thioredoxin | cytosol | 1.8.4.8 | WP_014175610.1 or WP_014177933.1 or WP_014179958.1 | -
3',5'-bisphosphate nucleotidase | H2O + Adenosine 3',5'-bisphosphate -> AMP + Phosphate | cytosol | 3.1.3.7 | - | -
Sulfite reductase  NADPH2 | 5 H+ + 3 Nicotinamide adenine dinucleotide phosphate - reduced + Sulfite -> 3 H2O + Hydrogen sulfide + 3 Nicotinamide adenine dinucleotide phosphate | cytosol | 1.8.1.2 | - | -
S-sulfo-L-cysteine sulfite lyase | 2 Reduced glutathione + S-Sulfo-L-cysteine -> L-Cysteine + Oxidized glutathione + H+ + Sulfite | cytosol | - | - | -
Serine O-acetyltransferase | Acetyl-CoA + L-Serine <-> O-Acetyl-L-serine + Coenzyme A | cytosol | 2.3.1.30 | WP_043487842.1 | -